Organism: Setaria italica
Source: MapMan bin assignment (PLAZA 5.0)

Genes assigned to this bin (19):
Seita.2G252400 Seita.2G151300 Seita.7G334300 Seita.9G320100 Seita.1G301900 Seita.7G046200 Seita.3G083000 Seita.8G001400 Seita.3G322200 Seita.6G193100 Seita.1G127600 Seita.6G203800 Seita.4G127700 Seita.7G089100 Seita.7G145300 Seita.2G244200 Seita.2G156500 Seita.8G089900 Seita.5G123400

MapMan bin: Protein modification > phosphorylation > AGC protein kinase superfamily > protein kinase (AGC-VIII)
Identifier: 18.4.6.5
Parent bin: Protein modification > phosphorylation > AGC protein kinase superfamily
